D-alanine biosynthesis in Shewanella insulae

Class: Amino-acid biosynthesis. Proteins placed by automatic annotation (unreviewed entries).

Sub-pathway: D-alanine from L-alanine
Step 1 of 1: alanine racemase (EC 5.1.1.1). Genes: alr (GNT65_03570, A0A6L7HX74)
  L-alanine = D-alanine [RHEA:20249]
